EMBL GEMs Rubinisphaera brasiliensis DSM 5305: Methionine Metabolism
Organism: Rubinisphaera brasiliensis DSM 5305
18 reactions and 11 genes.
The model file names no subsystems; reactions are grouped by the subsystem or pathway that their identifiers have in BiGG, VMH, KEGG or MetaCyc, so a group may be only a fragment of its pathway.

reaction | equation | compartment | EC | gene rule | PMID
HSERTA: Homoserine O trans acetylase | Acetyl-CoA + L-Homoserine ⇌ CoA + O Acetyl L homoserine | cytosol | 2.3.1.31 | WP_013630835.1 or (WP_013628541.1 and WP_013630835.1) | -
AHSERL2: O acetylhomoserine  thiol  lyase | Hydrogen sulfide + O Acetyl L homoserine → Acetate + H+ + L-Homocysteine | cytosol | 2.5.1.49 | WP_013627418.1 or WP_013630654.1 | -
AHCi: Adenosylhomocysteinase | S-Adenosyl-L-homocysteine + H2O ⇌ Adenosine + L-Homocysteine | cytosol | 3.3.1.1 | WP_013628619.1 | -
HCYSMT: Homocysteine S-methyltransferase | S-Adenosyl-L-methionine + L-Homocysteine → S-Adenosyl-L-homocysteine + H+ + L-Methionine | cytosol | 2.1.1.10 | WP_013626486.1 | -
METAT: Methionine adenosyltransferase | ATP + H2O + L-Methionine → S-Adenosyl-L-methionine + Phosphate + Diphosphate | cytosol | 2.5.1.6 | WP_013627023.1 | -
METOX1s: Methionine oxidation (spontaneous) | Hydrogen peroxide + L-Methionine → H2O + L-Methionine Sulfoxide | cytosol | - | none (spontaneous) | -
METSOXR1: L-methionine-S-oxide reductase | L-Methionine Sulfoxide + Reduced thioredoxin → H2O + L-Methionine + Oxidized thioredoxin | cytosol | 1.8.4.14 | WP_013628252.1 | -
METOX2s: Methionine oxidation 2 (spontaneous) | Hydrogen peroxide + L-Methionine → H2O + L-methionine-R-sulfoxide | cytosol | - | none (spontaneous) | -
METSOXR2: L-methionine-R-sulfoxide reductase | L-methionine-R-sulfoxide + Reduced thioredoxin → H2O + L-Methionine + Oxidized thioredoxin | cytosol | 1.8.4.14 | WP_013628252.1 or (WP_013628252.1 and WP_013628351.1) or (WP_013628252.1 and WP_013629679.1) | -
METS: Methionine synthase | 5-Methyltetrahydrofolate + L-Homocysteine → H+ + L-Methionine + 5,6,7,8-Tetrahydrofolate | cytosol | 2.1.1.13 | WP_013626486.1 or WP_013628616.1 | -
METS_1: METS | 5-Methyltetrahydrofolate + L-Homocysteine → L-Methionine + 5,6,7,8-Tetrahydrofolate | cytosol | 2.1.1.13 | WP_013628616.1 | -
METB1: Metb1 | L-Cysteine + O Acetyl L homoserine → Acetate + L-Cystathionine + H+ | cytosol | 2.5.1.48 | WP_013630654.1 | -
CYSTGL: Cystathionine g lyase | L-Cystathionine + H2O → 2-Oxobutanoate + L-Cysteine + Ammonium | cytosol | 4.4.1.1 | WP_013630654.1 | -
SHSL1: O-succinylhomoserine lyase (L-cysteine) | L-Cysteine + O-Succinyl-L-homoserine → L-Cystathionine + H+ + Succinate | cytosol | 2.5.1.48 | WP_013627418.1 or WP_013630654.1 | -
CYSTL: Cystathionine b-lyase | L-Cystathionine + H2O → L-Homocysteine + Ammonium + Pyruvate | cytosol | 4.4.1.8 | WP_013630654.1 | -
HSST: Homoserine O-succinyltransferase | L-Homoserine + Succinyl-CoA → CoA + O-Succinyl-L-homoserine | cytosol | 2.3.1.46 | - | -
SHSL2r: O-succinylhomoserine lyase (H2S) | Hydrogen sulfide + O-Succinyl-L-homoserine → H+ + L-Homocysteine + Succinate | cytosol | 2.5.1.48 | WP_013630654.1 | -
SHSL4r: O succinylhomoserine lyase  elimination   reversible | H2O + O-Succinyl-L-homoserine → 2-Oxobutanoate + H+ + Ammonium + Succinate | cytosol | 4.2.99.9 | WP_013630654.1 | -

Genes: WP_013628619.1, WP_013627418.1, WP_013630654.1, WP_013626486.1, WP_013630835.1, WP_013628541.1, WP_013627023.1, WP_013628616.1, WP_013628252.1, WP_013628351.1, WP_013629679.1